Phosphatidylglycerol biosynthesis in Lactiplantibacillus garii

Class: Phospholipid metabolism. Proteins placed by automatic annotation (unreviewed entries).

Sub-pathway: phosphatidylglycerol from CDP-diacylglycerol
Step 1 of 2: CDP-diacylglycerol--glycerol-3-phosphate 1-phosphatidyltransferase (EC 2.7.8.5). Genes: pgsA (D1831_04055, A0A3R8KMJ5)
  a CDP-1,2-diacyl-sn-glycerol + sn-glycerol 3-phosphate = a 1,2-diacyl-sn-glycero-3-phospho-(1'-sn-glycero-3'-phosphate) + CMP + H(+) [RHEA:12593]
